Protoporphyrin-IX biosynthesis in Eurystomus gularis

Class: Porphyrin-containing compound metabolism. Proteins placed by automatic annotation (unreviewed entries).

Sub-pathway: 5-aminolevulinate from glycine
Step 1 of 1: 5-aminolevulinate synthase (EC 2.3.1.37). Genes: Alas1 (EURGUL_R11967, A0A7L4DUT7)
  succinyl-CoA + glycine + H(+) = 5-aminolevulinate + CO2 + CoA [RHEA:12921]

Sub-pathway: coproporphyrinogen-III from 5-aminolevulinate
Step 1 of 4: porphobilinogen synthase (EC 4.2.1.24). Genes: Alad (EURGUL_R04798, A0A7L4CWF5)
  2 5-aminolevulinate = porphobilinogen + 2 H2O + H(+) [RHEA:24064]
Step 2 of 4: hydroxymethylbilane synthase (EC 2.5.1.61). Genes: Hmbs (EURGUL_R09043, A0A7L4D8I6)
  4 porphobilinogen + H2O = hydroxymethylbilane + 4 NH4(+) [RHEA:13185]
Step 3 of 4: uroporphyrinogen-III synthase (EC 4.2.1.75). Genes: Uros (EURGUL_R13775, A0A7L4DQV1)
  hydroxymethylbilane = uroporphyrinogen III + H2O [RHEA:18965]
Step 4 of 4: uroporphyrinogen decarboxylase (EC 4.1.1.37). Genes: Urod (EURGUL_R09737, A0A7L4CZJ7)
  uroporphyrinogen III + 4 H(+) = coproporphyrinogen III + 4 CO2 [RHEA:19865]
  uroporphyrinogen I + 4 H(+) = coproporphyrinogen I + 4 CO2 [RHEA:31239]

Sub-pathway: protoporphyrin-IX from protoporphyrinogen-IX
Step 1 of 1: protoporphyrinogen oxidase (EC 1.3.3.4). Genes: Ppox (EURGUL_R14654, A0A7L4D755)
  protoporphyrinogen IX + 3 O2 = protoporphyrin IX + 3 H2O2 [RHEA:25576]
